Organism: Eragrostis curvula
Source: MapMan bin assignment (PLAZA 5.0)

Genes assigned to this bin (3):
- EJB05_41643
- EJB05_47910
- EJB05_33050

MapMan bin: Phytohormone action > signalling peptides > NCRP (non-cysteine-rich-peptide) category > PIP/PIPL-peptide activity > PIP/PIPL-precursor polypeptide
Identifier: 11.10.1.1.1
Parent bin: Phytohormone action > signalling peptides > NCRP (non-cysteine-rich-peptide) category > PIP/PIPL-peptide activity
